Organism: Cucumis sativus L.
Source: MapMan bin assignment (PLAZA 5.0)

Genes assigned to this bin (1):
- CsaV3_1G012160

MapMan bin: Vesicle trafficking > post-Golgi trafficking > vesicle tethering > TRAPP-II complex-specific components > component TRAPPC13
Identifier: 22.3.4.6.4
Parent bin: Vesicle trafficking > post-Golgi trafficking > vesicle tethering > TRAPP-II complex-specific components
